Pathway: Galactose metabolism - Cronobacter universalis
KEGG pathway cui00052
Organism: Cronobacter universalis (Prokaryotes > Bacteria > Enterobacteria > Cronobacter)
Genes are placed on KEGG's reference pathway by orthology. The organism may not use every step.
Class: Metabolism > Carbohydrate metabolism

Galactose degradation, Leloir pathway, galactose => alpha-D-glucose-1P (module M00632, complete in this genome)
(1) D-Galactose <=> alpha-D-Galactose (R10619, EC 5.1.3.3). Catalysed by aldose 1-epimerase: galM (AFK65_06240).
(2) alpha-D-Galactose => alpha-D-Galactose 1-phosphate. ATP + alpha-D-Galactose <=> ADP + alpha-D-Galactose 1-phosphate (R01092, EC 2.7.1.6). Catalysed by galactokinase: AFK65_06245.
(3) alpha-D-Galactose 1-phosphate + UDP-glucose <=> UDP-alpha-D-galactose + D-Glucose 1-phosphate. UDP-glucose + alpha-D-Galactose 1-phosphate <=> D-Glucose 1-phosphate + UDP-alpha-D-galactose (R00955, EC 2.7.7.12). Catalysed by UDPglucose--hexose-1-phosphate uridylyltransferase: AFK65_06250.
(4) UDP-alpha-D-galactose <=> UDP-glucose. UDP-glucose <=> UDP-alpha-D-galactose (R00291, EC 5.1.3.2). Catalysed by UDP-glucose 4-epimerase: AFK65_06255.

Galactonate degradation, De Ley-Doudoroff pathway, galactonate => glycerate-3P (module M00552, complete in this genome)
(1) D-Galactonate => 2-Dehydro-3-deoxy-D-galactonate. D-Galactonate <=> 2-Dehydro-3-deoxy-D-galactonate + H2O (R03033, EC 4.2.1.6). Catalysed by galactonate dehydratase: AFK65_00050.
(2) 2-Dehydro-3-deoxy-D-galactonate => 2-Dehydro-3-deoxy-6-phospho-D-galactonate. ATP + 2-Dehydro-3-deoxy-D-galactonate <=> ADP + 2-Dehydro-3-deoxy-6-phospho-D-galactonate (R03387, EC 2.7.1.58). Catalysed by 2-dehydro-3-deoxygalactonokinase: AFK65_00040.
(3) 2-Dehydro-3-deoxy-6-phospho-D-galactonate => D-Glyceraldehyde 3-phosphate. 2-Dehydro-3-deoxy-6-phospho-D-galactonate <=> Pyruvate + D-Glyceraldehyde 3-phosphate (R01064, EC 4.1.2.21). Catalysed by 2-dehydro-3-deoxyphosphogalactonate aldolase: AFK65_00045.
(4) D-Glyceraldehyde 3-phosphate => 3-Phospho-D-glyceroyl phosphate. D-Glyceraldehyde 3-phosphate + Orthophosphate + NAD+ <=> 3-Phospho-D-glyceroyl phosphate + NADH + H+ (R01061, EC 1.2.1.12). Catalysed by glyceraldehyde 3-phosphate dehydrogenase (phosphorylating): AFK65_04390, AFK65_08190.
(5) 3-Phospho-D-glyceroyl phosphate => 3-Phospho-D-glycerate. ATP + 3-Phospho-D-glycerate <=> ADP + 3-Phospho-D-glyceroyl phosphate (R01512, EC 2.7.2.3). Catalysed by phosphoglycerate kinase: AFK65_16050.

Further reactions
  D-Tagatose 6-phosphate <=> D-Tagatose 1,6-bisphosphate. D-Tagatose 6-phosphate + ATP <=> D-Tagatose 1,6-bisphosphate + ADP (R03236, EC 2.7.1.11). Catalysed by 6-phosphofructokinase 1: AFK65_19235; 6-phosphofructokinase 2: AFK65_08360.
  D-Tagatose 1,6-bisphosphate <=> Glycerone phosphate + D-Glyceraldehyde 3-phosphate (R01069, EC 4.1.2.40). Catalysed by tagatose 1,6-diphosphate aldolase GatY/KbaY: kbaY (AFK65_02335); D-tagatose-1,6-bisphosphate aldolase subunit GatZ/KbaZ: AFK65_02330.
  D-Tagatose 6-phosphate <=> D-Tagatose 1,6-bisphosphate. CTP + D-Tagatose 6-phosphate <=> CDP + D-Tagatose 1,6-bisphosphate (R03237, EC 2.7.1.11). Catalysed by 6-phosphofructokinase 1: AFK65_19235; 6-phosphofructokinase 2: AFK65_08360.
  D-Tagatose 6-phosphate <=> D-Tagatose 1,6-bisphosphate. UTP + D-Tagatose 6-phosphate <=> UDP + D-Tagatose 1,6-bisphosphate (R03238, EC 2.7.1.11). Catalysed by 6-phosphofructokinase 1: AFK65_19235; 6-phosphofructokinase 2: AFK65_08360.
  D-Tagatose 6-phosphate <=> D-Tagatose 1,6-bisphosphate. ITP + D-Tagatose 6-phosphate <=> IDP + D-Tagatose 1,6-bisphosphate (R03239, EC 2.7.1.11). Catalysed by 6-phosphofructokinase 1: AFK65_19235; 6-phosphofructokinase 2: AFK65_08360.
  Galactitol => Galactitol 1-phosphate. Galactitol + Protein N(pi)-phospho-L-histidine <=> Galactitol 1-phosphate + Protein histidine (R05570, EC 2.7.1.200). Catalysed by galactitol PTS system EIIA component: AFK65_02325; galactitol PTS system EIIB component: AFK65_02320; galactitol PTS system EIIC component: AFK65_02315.
  Galactitol 1-phosphate => D-Tagatose 6-phosphate. Galactitol 1-phosphate + NAD+ <=> D-Tagatose 6-phosphate + NADH + H+ (R05571, EC 1.1.1.251). Catalysed by galactitol-1-phosphate 5-dehydrogenase: AFK65_02310.
  Lactose => alpha-D-Glucose + D-Galactose. Lactose + H2O <=> alpha-D-Glucose + D-Galactose (R01678, EC 3.2.1.23). Catalysed by beta-galactosidase: lacZ (AFK65_04420).
  alpha-D-Glucose <=> alpha-D-Glucose 6-phosphate. ATP + alpha-D-Glucose <=> ADP + alpha-D-Glucose 6-phosphate (R01786, EC 2.7.1.2). Catalysed by glucokinase: glk (AFK65_14095).
  Galactan => D-Galactose. Galactan + H2O <=> D-Galactose + Galactan (R01105, EC 3.2.1.23). Catalysed by beta-galactosidase: lacZ; beta-galactosidase: AFK65_02850.
  alpha-D-Galactosyl-(1->3)-1D-myo-inositol <=> D-Galactose + myo-Inositol. alpha-D-Galactosyl-(1->3)-1D-myo-inositol + H2O <=> myo-Inositol + D-Galactose (R01194, EC 3.2.1.22). Catalysed by alpha-galactosidase: AFK65_00540.
  Raffinose => Sucrose. Raffinose + H2O <=> D-Galactose + Sucrose (R01103, EC 3.2.1.22). Catalysed by alpha-galactosidase: AFK65_00540.
  Sucrose => D-Glucose + D-Fructose. Sucrose + H2O <=> D-Fructose + D-Glucose (R00801, EC 3.2.1.20, 3.2.1.26). Catalysed by alpha-glucosidase: AFK65_04850, AFK65_05705, AFK65_06565; beta-fructofuranosidase: AFK65_02355.
  Raffinose => Melibiose. Raffinose + H2O <=> Melibiose + D-Fructose (R02410, EC 3.2.1.26). Catalysed by beta-fructofuranosidase: AFK65_02355.
  Melibiose => D-Galactose + D-Glucose. Melibiose + H2O <=> D-Galactose + D-Glucose (R01101, EC 3.2.1.22). Catalysed by alpha-galactosidase: AFK65_00540.
  Stachyose => D-Galactose + Raffinose. Stachyose + H2O <=> Raffinose + D-Galactose (R03634, EC 3.2.1.22). Catalysed by alpha-galactosidase: AFK65_00540.
  Stachyose => D-Gal alpha 1->6D-Gal alpha 1->6D-Glucose. Stachyose + H2O <=> D-Gal alpha 1->6D-Gal alpha 1->6D-Glucose + D-Fructose (R03635, EC 3.2.1.26). Catalysed by beta-fructofuranosidase: AFK65_02355.
  D-Gal alpha 1->6D-Gal alpha 1->6D-Glucose => Melibiose + D-Galactose. D-Gal alpha 1->6D-Gal alpha 1->6D-Glucose + H2O <=> D-Galactose + Melibiose (R05549, EC 3.2.1.22). Catalysed by alpha-galactosidase: AFK65_00540.
  D-Glucose 1-phosphate <=> UDP-glucose. UTP + D-Glucose 1-phosphate <=> Diphosphate + UDP-glucose (R00289, EC 2.7.7.9). Catalysed by UTP--glucose-1-phosphate uridylyltransferase: AFK65_11255, AFK65_12865.
  D-Glucose 1-phosphate <=> alpha-D-Glucose 6-phosphate (R00959, EC 5.4.2.2). Catalysed by phosphoglucomutase: AFK65_05990.
  3-beta-D-Galactosyl-sn-glycerol <=> Glycerol + D-Galactose. 3-beta-D-Galactosyl-sn-glycerol + H2O <=> D-Galactose + Glycerol (R01104, EC 3.2.1.22). Catalysed by alpha-galactosidase: AFK65_00540.
  Epimelibiose <=> D-Mannose + D-Galactose. Epimelibiose + H2O <=> D-Mannose + D-Galactose (R01329, EC 3.2.1.22). Catalysed by alpha-galactosidase: AFK65_00540.
  Melibiitol <=> D-Sorbitol + D-Galactose. Melibiitol + H2O <=> D-Sorbitol + D-Galactose (R02926, EC 3.2.1.22). Catalysed by alpha-galactosidase: AFK65_00540.

Compounds on the reference map, across all species
UDP-glucose; D-Glucose; UDP-alpha-D-galactose; D-Fructose 6-phosphate; Sucrose; D-Fructose; D-Glucose 1-phosphate; Glycerone phosphate; Glycerol; D-Glyceraldehyde 3-phosphate; D-Galactose; myo-Inositol; D-Mannose; Lactose; alpha-D-Glucose; alpha-D-Galactose 1-phosphate; Raffinose; D-Glyceraldehyde; alpha-D-Glucose 6-phosphate; D-Sorbitol; D-Tagatose; D-Galactonate; alpha-D-Galactose; D-Tagatose 6-phosphate; D-Galactose 6-phosphate; N-Acetyl-D-galactosamine; 2-Dehydro-3-deoxy-D-galactonate; alpha-D-Galactosyl-(1->3)-1D-myo-inositol; 2-Dehydro-3-deoxy-6-phospho-D-galactonate; Stachyose; Galactitol; D-Galactosamine; D-Galactono-1,5-lactone; D-Galactono-1,4-lactone; UDP-alpha-D-galactofuranose; D-Tagatose 1,6-bisphosphate; Lactose 6'-phosphate; Melibiitol; Epimelibiose; 3-beta-D-Galactosyl-sn-glycerol; Melibiose; D-Gal alpha 1->6D-Gal alpha 1->6D-Glucose; Galactan; Galactitol 1-phosphate; N-Acetyl-D-galactosamine 6-phosphate; D-Galactosamine 6-phosphate

Modules complete in this genome
  Galactonate degradation, De Ley-Doudoroff pathway, galactonate => glycerate-3P (M00552)
  Galactose degradation, Leloir pathway, galactose => alpha-D-glucose-1P (M00632)
  UDP-Gal biosynthesis, Gal => UDP-Gal (M00554)

Related pathways
  Glycolysis / Gluconeogenesis; Pentose phosphate pathway; Pentose and glucuronate interconversions; Fructose and mannose metabolism; Amino sugar and nucleotide sugar metabolism
